Organism: Pseudazoarcus pumilus. Proteins placed by automatic annotation (unreviewed entries).

Sub-pathway: UDP from UMP (UMPK route)
Step 1 of 1: UMP kinase (EC 2.7.4.22). Genes: pyrH (C0099_07450, A0A2I6S696)
  UMP + ATP = UDP + ADP [RHEA:24400]

Sub-pathway: CTP from UDP
Step 2 of 2: CTP synthase (glutamine hydrolyzing) (EC 6.3.4.2). Genes: pyrG (C0099_09165, A0A2I6S786)
  UTP + L-glutamine + ATP + H2O = CTP + L-glutamate + ADP + phosphate + 2 H(+) [RHEA:26426]
  L-glutamine + H2O = L-glutamate + NH4(+) [RHEA:15889]
  UTP + NH4(+) + ATP = CTP + ADP + phosphate + 2 H(+) [RHEA:16597]

Pathway: CTP biosynthesis via de novo pathway (pyrimidine metabolism) in Pseudazoarcus pumilus.
